Organism: Kushneria konosiri. Proteins placed by automatic annotation (unreviewed entries).

Other members. Genes: mdoD (B9G99_12525, A0A2Z2H853), opgH (B9G99_13190, A0A2Z2H8E9), B9G99_13185 (A0A2Z2HAY4)

Pathway: osmoregulated periplasmic glucan (OPG) biosynthesis (glycan metabolism) in Kushneria konosiri.
